Organism: Cardamine hirsuta
Source: MapMan bin assignment (PLAZA 5.0)

Protein factor (1):
CARHR204840

Protein factor (1):
CARHR005750

Protein factor (1):
CARHR138940

Protein factor (2):
CARHR074430, CARHR222110

Protein factor (1):
CARHR251830

MapMan bin: RNA processing > pre-mRNA splicing > U2-type-intron-specific major spliceosome > U5 small nuclear ribonucleoprotein particle (snRNP)
Identifier: 16.2.1.4
Parent bin: RNA processing > pre-mRNA splicing > U2-type-intron-specific major spliceosome
Child terms with annotated genes: RNA processing > pre-mRNA splicing > U2-type-intron-specific major spliceosome > U5 small nuclear ribonucleoprotein particle (snRNP) > protein factor (U5-15kDa/YLS8) (1); RNA processing > pre-mRNA splicing > U2-type-intron-specific major spliceosome > U5 small nuclear ribonucleoprotein particle (snRNP) > protein factor (SNU114/U5-116kDa) (1); RNA processing > pre-mRNA splicing > U2-type-intron-specific major spliceosome > U5 small nuclear ribonucleoprotein particle (snRNP) > protein factor (snRNP40/U5-40kDa) (1); RNA processing > pre-mRNA splicing > U2-type-intron-specific major spliceosome > U5 small nuclear ribonucleoprotein particle (snRNP) > protein factor (PRPF8/SUS2) (2); RNA processing > pre-mRNA splicing > U2-type-intron-specific major spliceosome > U5 small nuclear ribonucleoprotein particle (snRNP) > protein factor (PRPF6/PRP1/STA1) (1)
